3-deoxy-D-manno-octulosonate biosynthesis in Pontivivens ytuae

Class: Carbohydrate biosynthesis. Proteins placed by automatic annotation (unreviewed entries).

Sub-pathway: 3-deoxy-D-manno-octulosonate from D-ribulose 5-phosphate
Step 2 of 3: 3-deoxy-8-phosphooctulonate synthase (EC 2.5.1.55). Genes: kdsA (I0K15_11245, A0A7S9QB79)
  D-arabinose 5-phosphate + phosphoenolpyruvate + H2O = 3-deoxy-alpha-D-manno-2-octulosonate-8-phosphate + phosphate [RHEA:14053]
